Gut microbiome atlas model msp_0606: Nicotinate and nicotinamide metabolism
Organism: unclassified Ruminococcus (metagenomic species pangenome msp_0606)
16 reactions.
The model file names no subsystems; reactions are grouped by the subsystem or pathway that their identifiers have in BiGG, VMH, KEGG or MetaCyc, so a group may be only a fragment of its pathway.

1. NAD+ phosphohydrolase (rxn00076), EC 3.6.1.22, 3.6.1.9
   H2O + NAD → AMP + Nicotinamide ribonucleotide  (cytosol)

2. ATP:nicotinamide-nucleotide adenylyltransferase (rxn00105), EC 2.7.7.1, 2.7.7.18
   ATP + Nicotinamide ribonucleotide ⇌ NAD + PPi  (cytosol)

3. Nicotinamide ribonucleotide phosphohydrolase (rxn01670), EC 3.1.3.5
   H2O + Nicotinamide ribonucleotide → Phosphate + H+ + N-Ribosylnicotinamide  (cytosol)

4. N-Ribosylnicotinamide:orthophosphate ribosyltransferase (rxn01646), EC 2.4.2.1
   Phosphate + N-Ribosylnicotinamide ⇌ Nicotinamide + Ribose 1-phosphate  (cytosol)

5. Nicotinamide amidohydrolase (rxn00938), EC 3.5.1.19
   H2O + Nicotinamide → NH3 + Niacin  (cytosol)

6. Nicotinate D-ribonucleotide:pyrophosphate phosphoribosyltransferase (rxn01265), EC 2.4.2.11
   PPi + Nicotinate ribonucleotide ⇌ H+ + PRPP + Niacin  (cytosol)

7. Nicotinate-nucleotide:pyrophosphate phosphoribosyltransferase (rxn02402), EC 2.4.2.19
   CO2 + PPi + Nicotinate ribonucleotide ⇌ 2 H+ + PRPP + Quinolinate  (cytosol)

8. Nicotinate D-ribonucleoside:orthophosphate ribosyltransferase (rxn01647), EC 2.4.2.1
   Phosphate + Nicotinate D-ribonucleoside ⇌ Niacin + Ribose 1-phosphate  (cytosol)

9. ATP:NAD+ 2'-phosphotransferase (rxn00077), EC 2.7.1.23
   ATP + NAD → NADP + ADP  (cytosol)

10. L-aspartate oxidase (rxn00338), EC 1.4.3.16
   O2 + L-Aspartate → H2O2 + H+ + Iminoaspartate  (cytosol)

11. quinolinate synthase (rxn02988), EC 2.5.1.72
   Glycerone-phosphate + Iminoaspartate → 2 H2O + Phosphate + H+ + Quinolinate  (cytosol)

12. 2,3-Dimethylmalate hydro-lyase (rxn02202), EC 4.2.1.85
   2,3-Dimethylmalate ⇌ H2O + Dimethylmaleic acid  (cytosol)

13. Deamido-NAD+:L-glutamine amido-ligase (AMP-forming) (rxn00190), EC 6.3.5.1
   H2O + ATP + L-Glutamine + Deamido-NAD → NAD + PPi + AMP + L-Glutamate  (cytosol)

14. Deamino-NAD+ nucleotidohydrolase (rxn02154), EC 3.6.1.9, 3.6.1.22
   H2O + Deamido-NAD → AMP + Nicotinate ribonucleotide  (cytosol)

15. ATP:nicotinamide-nucleotide adenylyltransferase (rxn02155), EC 2.7.7.1, 2.7.7.18
   ATP + Nicotinate ribonucleotide ⇌ PPi + Deamido-NAD  (cytosol)

16. Nicotinate D-ribonucleotide phosphohydrolase (rxn02400), EC 3.1.3.5
   H2O + Nicotinate ribonucleotide → Phosphate + H+ + Nicotinate D-ribonucleoside  (cytosol)